Pathway: Ascorbate and aldarate metabolism - Anoxybacillus gonensis
KEGG pathway agn00053
Organism: Anoxybacillus gonensis (Prokaryotes > Bacteria > Bacilli > Anoxybacillus)
Genes are placed on KEGG's reference pathway by orthology. The organism may not use every step.
Only part of this genome's gene assignments is listed here.
Class: Metabolism > Carbohydrate metabolism

[UDP-GlcA/GalA biosynthesis, UDP-Glc => UDP-GlcA => UDP-GalA (module M00999, complete in this genome)]
1. UDP-glucose => UDP-glucuronate. UDP-glucose + H2O + 2 NAD+ <=> UDP-glucuronate + 2 NADH + 2 H+ (R00286, EC 1.1.1.22). Catalysed by UDPglucose 6-dehydrogenase: AFK25_03605, AFK25_13650.
2. UDP-glucuronate <=> UDP-D-galacturonate (R01385, EC 5.1.3.6). Catalysed by UDP-glucuronate 4-epimerase: AFK25_11295.

[Further reactions]
D-Glucuronolactone <=> D-Glucarate. D-Glucuronolactone + NAD+ + 2 H2O <=> D-Glucarate + NADH + H+ (R02957, EC 1.2.1.3). Catalysed by aldehyde dehydrogenase (NAD+): AFK25_01430.
2,5-Dioxopentanoate <=> 2-Oxoglutarate. 2,5-Dioxopentanoate + NADP+ + H2O <=> 2-Oxoglutarate + NADPH + H+ (R00264, EC 1.2.1.3). Catalysed by aldehyde dehydrogenase (NAD+): AFK25_01430.

[Modules complete in this genome]
UDP-GlcA/GalA biosynthesis, UDP-Glc => UDP-GlcA => UDP-GalA (M00999)
